# Pro-neuregulin-2, membrane-bound isoform (Nrg2, UniProt O35572)

Organism: Rattus norvegicus

## Function
Direct ligand for ERBB3 and ERBB4 tyrosine kinase receptors. Concomitantly recruits ERBB1 and ERBB2 coreceptors, resulting in ligand-stimulated tyrosine phosphorylation and activation of the ERBB receptors. May also promote the heterodimerization with the EGF receptor.

## Regulation
Receptor tyrosine-protein kinase erbB-2 activates (+) Pro-neuregulin-2, membrane-bound isoform